DTTP biosynthesis in Streptomyces griseoruber

Class: Pyrimidine metabolism. Proteins placed by automatic annotation (unreviewed entries).

Member: thymidylate synthase (FAD) (EC 2.1.1.148). Genes: thyX (AQJ64_29020, A0A101SSJ6)
  dUMP + (6R)-5,10-methylene-5,6,7,8-tetrahydrofolate + NADPH + H(+) = dTMP + (6S)-5,6,7,8-tetrahydrofolate + NADP(+) [RHEA:29043]
